One subsystem of EMBL GEMs Luminiphilus syltensis NOR5 1B, a genome-scale metabolic model of Luminiphilus syltensis NOR5 1B: 61 reactions and 2 genes.
The model file names no subsystems; reactions are grouped by the subsystem or pathway that their identifiers have in BiGG, VMH, KEGG or MetaCyc, so a group may be only a fragment of its pathway.

reaction | equation | compartment | EC | gene rule | PMID
3 hydroxyphenylacetic acid transport via diffusion extracellular to periplasm | 3 Hydroxyphenylacetic acid [extracellular space] ⇌ 3 Hydroxyphenylacetic acid [periplasm] | several | - | - | -
LalaDgluMdap (tripeptide) transport via diffusion (extracellular to periplasm) | L-alanine-D-glutamate-meso-2,6-diaminoheptanedioate [extracellular space] ⇌ L-alanine-D-glutamate-meso-2,6-diaminoheptanedioate [periplasm] | several | - | - | -
LalaDgluMdapDala (pentapeptide) transport via diffusion (extracellular to periplasm) | L-alanine-D-glutamate-meso-2,6-diaminoheptanedioate-D-alanine [extracellular space] ⇌ L-alanine-D-glutamate-meso-2,6-diaminoheptanedioate-D-alanine [periplasm] | several | - | - | -
Acetoacetate transport via diffusion (extracellular to periplasm) | Acetoacetate [extracellular space] ⇌ Acetoacetate [periplasm] | several | - | - | -
Acetate transport via diffusion (extracellular to periplasm) | Acetate [extracellular space] ⇌ Acetate [periplasm] | several | - | WP_009020774.1 | -
D-alanyl-D-alanine (DalaDala) transport via diffusion (extracellular to periplasm) | D-Alanyl-D-alanine [extracellular space] ⇌ D-Alanyl-D-alanine [periplasm] | several | - | - | -
GlcNAc-anhMurNAc transport via diffusion (extracellular to periplasm) | N-Acetyl-D-glucosamine(anhydrous)N-Acetylmuramic acid [extracellular space] ⇌ N-Acetyl-D-glucosamine(anhydrous)N-Acetylmuramic acid [periplasm] | several | - | - | -
Arsenite transport via diffusion (extracellular to periplasm) | Arsenite [extracellular space] ⇌ Arsenite [periplasm] | several | - | - | -
L-aspartate transport via diffusion (extracellular to periplasm) | L-Aspartate [extracellular space] ⇌ L-Aspartate [periplasm] | several | - | - | -
Butyrate transport via diffusion (extracellular to periplasm) | Butyrate (n-C4:0) [extracellular space] ⇌ Butyrate (n-C4:0) [periplasm] | several | - | WP_009020774.1 | -
Calcium (Ca+2) transport via diffusion (extracellular to periplasm) | Calcium [extracellular space] ⇌ Calcium [periplasm] | several | 3.6.3.8 | WP_009020774.1 | -
Chloride (Cl-1) transport via diffusion (extracellular to periplasm) | Chloride [extracellular space] ⇌ Chloride [periplasm] | several | - | WP_009020774.1 | -
CO2 transport via diffusion (extracellular to periplasm) | CO2 [extracellular space] ⇌ CO2 [periplasm] | several | - | WP_009020774.1 | -
Copper (Cu+2) transport via diffusion (extracellular to periplasm) | Cu2+ [extracellular space] ⇌ Cu2+ [periplasm] | several | - | WP_009020774.1 | -
Copper (Cu+1) transport via diffusion (extracellular to periplasm) | Cu+ [extracellular space] ⇌ Cu+ [periplasm] | several | - | WP_009020774.1 | -
D-Alanine transport via diffusion (extracellular to periplasm) | D-Alanine [extracellular space] ⇌ D-Alanine [periplasm] | several | - | - | -
Decanoate transport via diffusion (extracellular to periplasm) | Decanoate (n-C10:0) [extracellular space] ⇌ Decanoate (n-C10:0) [periplasm] | several | - | - | -
Ethanolamine transport via diffusion (extracellular) | Ethanolamine [extracellular space] ⇌ Ethanolamine [periplasm] | several | - | - | -
Ethanol transport via diffusion (extracellular to periplasm) | Ethanol [extracellular space] ⇌ Ethanol [periplasm] | several | - | WP_009020774.1 | -
Iron (II) transport via diffusion (extracellular to periplasm) | Fe2+ [extracellular space] ⇌ Fe2+ [periplasm] | several | - | WP_009020774.1 | -
Iron (III) transport via diffusion (extracellular to periplasm) | Fe3+ [extracellular space] ⇌ Fe3+ [periplasm] | several | - | WP_009020774.1 | -
Formamide transport via diffusion extracellular to periplasm | Formamide [extracellular space] ⇌ Formamide [periplasm] | several | - | - | -
Formate transport via diffusion (extracellular to periplasm) | Formate [extracellular space] ⇌ Formate [periplasm] | several | - | WP_009020774.1 | -
Glycero-3-phosphocholine transport via diffusion (extracellular to periplasm) | Sn-Glycero-3-phosphocholine [extracellular space] ⇌ Sn-Glycero-3-phosphocholine [periplasm] | several | - | - | -
Glycero-3-phosphoethanolamine transport via diffusion (extracellular to periplasm) | Sn-Glycero-3-phosphoethanolamine [extracellular space] ⇌ Sn-Glycero-3-phosphoethanolamine [periplasm] | several | - | - | -
Glycero-3-phospho-1-inositol transport via diffusion (extracellular to periplasm) | Sn-Glycero-3-phospho-1-inositol [extracellular space] ⇌ Sn-Glycero-3-phospho-1-inositol [periplasm] | several | - | - | -
Glycerophosphserine transport via diffusion (extracellular to periplasm) | Glycerophosphoserine [extracellular space] ⇌ Glycerophosphoserine [periplasm] | several | - | - | -
D-galacturonate transport via diffusion (extracellular to periplasm) | D-Galacturonate [extracellular space] ⇌ D-Galacturonate [periplasm] | several | - | WP_009020774.1 | -
Glucose transport via diffusion (extracellular to periplasm) | D-Glucose [extracellular space] ⇌ D-Glucose [periplasm] | several | - | - | -
D-glucuronat transport via diffusion (extracellular to periplasm) | D-Glucuronate [extracellular space] ⇌ D-Glucuronate [periplasm] | several | - | WP_009020774.1 | -
Glycerol transport via diffusion (extracellular to periplasm) | Glycerol [extracellular space] ⇌ Glycerol [periplasm] | several | - | WP_009020774.1 | -
Glutathione transport via diffusion (extracellular to periplasm) | Reduced glutathione [extracellular space] ⇌ Reduced glutathione [periplasm] | several | - | - | -
H2O transport via diffusion (extracellular to periplasm) | H2O [extracellular space] ⇌ H2O [periplasm] | several | - | WP_009020774.1 or WP_009021380.1 (can also be spontaneous) | -
H2s transport via diffusion (extracellular to periplasm) | Hydrogen sulfide [extracellular space] ⇌ Hydrogen sulfide [periplasm] | several | - | - | -
Hydrogen transport via diffusion (extracellular to periplasm) | H2 [extracellular space] ⇌ H2 [periplasm] | several | - | WP_009020774.1 | -
Proton transport via diffusion (extracellular to periplasm) | H+ [extracellular space] ⇌ H+ [periplasm] | several | - | WP_009020774.1 | -
Hypoxanthine transport via diffusion (extracellular to periplasm) | Hypoxanthine [extracellular space] ⇌ Hypoxanthine [periplasm] | several | - | WP_009020774.1 | -
L-isoleucine transport via diffusion (extracellular to periplasm) | L-Isoleucine [extracellular space] ⇌ L-Isoleucine [periplasm] | several | - | WP_009020774.1 | -
Potassium transport via diffusion (extracellular to periplasm) | Potassium [extracellular space] ⇌ Potassium [periplasm] | several | - | WP_009020774.1 | -
L-leucine transport via diffusion (extracellular to periplasm) | L-Leucine [extracellular space] ⇌ L-Leucine [periplasm] | several | - | WP_009020774.1 | -
L-lysine transport via diffusion (extracellular to periplasm) | L-Lysine [extracellular space] ⇌ L-Lysine [periplasm] | several | - | WP_009020774.1 | -
Methanol transport via diffusion (extracellular to periplasm) | Methanol [extracellular space] ⇌ Methanol [periplasm] | several | - | WP_009020774.1 | -
Magnesium (Mg+2) transport via diffusion (extracellular to periplasm) | Magnesium [extracellular space] ⇌ Magnesium [periplasm] | several | - | WP_009020774.1 | -
Molybdate transport via diffusion (extracellular to periplasm) | Molybdate [extracellular space] ⇌ Molybdate [periplasm] | several | - | WP_009020774.1 | -
Sodium transport via diffusion (extracellular to periplasm) | Sodium [extracellular space] ⇌ Sodium [periplasm] | several | - | WP_009020774.1 | -
Ammonia transport via diffusion (extracellular to periplasm) | Ammonium [extracellular space] ⇌ Ammonium [periplasm] | several | - | WP_009020774.1 (can also be spontaneous) | -
Nickel transport via diffusion (extracellular to periplasm) | Nickel [extracellular space] ⇌ Nickel [periplasm] | several | - | WP_009020774.1 | -
Nitrite transport via diffusion (extracellular to periplasm) | Nitrite [extracellular space] ⇌ Nitrite [periplasm] | several | - | WP_009020774.1 | -
Nitrate transport via diffusion (extracellular to periplasm) | Nitrate [extracellular space] ⇌ Nitrate [periplasm] | several | - | WP_009020774.1 | -
Octanoate transport via diffusion (extracellular to periplasm) | Octanoate (n-C8:0) [extracellular space] ⇌ Octanoate (n-C8:0) [periplasm] | several | - | - | -
Phosphate transport via diffusion (extracellular to periplasm) | Phosphate [extracellular space] ⇌ Phosphate [periplasm] | several | - | WP_009020774.1 | -
Propionate transport via diffusion | Propionate (n-C3:0) [extracellular space] ⇌ Propionate (n-C3:0) [periplasm] | several | - | WP_009020774.1 | -
L-Prolinylglycine transport via diffusion (extracellular to periplasm) | L-Prolinylglycine [extracellular space] ⇌ L-Prolinylglycine [periplasm] | several | - | - | -
Pyruvate transport via diffusion (extracellular to periplasm) | Pyruvate [extracellular space] ⇌ Pyruvate [periplasm] | several | - | WP_009020774.1 | -
Sulfite transport via diffusion (extracellular to periplasm) | Sulfite [extracellular space] ⇌ Sulfite [periplasm] | several | - | WP_009020774.1 | -
Sulfate transport via diffusion (extracellular to periplasm) | Sulfate [extracellular space] ⇌ Sulfate [periplasm] | several | - | WP_009020774.1 | -
D-tartrate transport via diffusion (extracellular to periplasm) | D-tartrate [extracellular space] ⇌ D-tartrate [periplasm] | several | - | - | -
L-tryptophan transport via diffusion (extracellular to periplasm) | L-Tryptophan [extracellular space] ⇌ L-Tryptophan [periplasm] | several | - | - | -
Thiosulfate transport via diffusion (extracellular to periplasm) | Thiosulfate [extracellular space] ⇌ Thiosulfate [periplasm] | several | - | WP_009020774.1 | -
L-valine transport via diffusion (extracellular to periplasm) | L-Valine [extracellular space] ⇌ L-Valine [periplasm] | several | - | WP_009020774.1 | -
Zinc (Zn+2) transport via diffusion (extracellular to periplasm) | Zinc [extracellular space] ⇌ Zinc [periplasm] | several | - | WP_009020774.1 | -

Subsystem: Transport, Outer Membrane Porin